Organism: Sphingomonas leidyi. Proteins placed by automatic annotation (unreviewed entries).

Other members. Genes: FHR20_003853 (A0A7X5V2V6)

Pathway: protein glycosylation (protein modification) in Sphingomonas leidyi.
